Organism: Fragaria vesca
Source: MapMan bin assignment (PLAZA 5.0)

Component LHCa1 (1):
FvH4_7g19750

Component LHCa2 (1):
FvH4_4g23750

Component LHCa3 (1):
FvH4_6g40150

Component LHCa4 (1):
FvH4_5g14770

Component LHCa5 (1):
FvH4_2g34471

Component LHCa6 (1):
FvH4_1g09040

MapMan bin: Photosynthesis > photophosphorylation > photosystem I > LHC-I complex
Identifier: 1.1.4.1
Parent bin: Photosynthesis > photophosphorylation > photosystem I
Child terms with annotated genes: Photosynthesis > photophosphorylation > photosystem I > LHC-I complex > component LHCa1 (1); Photosynthesis > photophosphorylation > photosystem I > LHC-I complex > component LHCa2 (1); Photosynthesis > photophosphorylation > photosystem I > LHC-I complex > component LHCa3 (1); Photosynthesis > photophosphorylation > photosystem I > LHC-I complex > component LHCa4 (1); Photosynthesis > photophosphorylation > photosystem I > LHC-I complex > component LHCa5 (1); Photosynthesis > photophosphorylation > photosystem I > LHC-I complex > component LHCa6 (1)
